AMP biosynthesis via salvage pathway in Thalassiosira oceanica

Class: Purine metabolism. Proteins placed by automatic annotation (unreviewed entries).

Sub-pathway: AMP from adenosine
Step 1 of 1: adenosine kinase (EC 2.7.1.20). Genes: THAOC_23452 (K0S6W4), THAOC_00853 (K0TIC6)
  adenosine + ATP = AMP + ADP + H(+) [RHEA:20824]
